Pathway: Fructose and mannose metabolism - Helicoverpa zea (corn earworm)
KEGG pathway hze00051
Organism: Helicoverpa zea (corn earworm) (Eukaryotes > Animals > Insects > Lepidoptera)
The steps and any description are KEGG's general ones. This genome's genes are matched to them by orthology.
Class: Metabolism > Carbohydrate metabolism

GDP-Man biosynthesis, Man => GDP-Man (module M01015, complete in this genome):
(1) D-Mannose => D-Mannose 6-phosphate. ATP + D-Mannose <=> ADP + D-Mannose 6-phosphate (R01326, EC 2.7.1.1). Catalysed by hexokinase: Hex-A (124634078), 124642725.
(2) D-Mannose 6-phosphate <=> D-Mannose 1-phosphate (R01818, EC 5.4.2.8). Catalysed by phosphomannomutase: Pmm2 (124633161).
(3) D-Mannose 1-phosphate => GDP-mannose. GTP + D-Mannose 1-phosphate <=> Diphosphate + GDP-mannose (R00885, EC 2.7.7.13). Catalysed by mannose-1-phosphate guanylyltransferase: Gmppb (124640896), Gmppa (124641612).

GDP-L-Fuc biosynthesis, GDP-Man => GDP-L-Fuc (module M01016, complete in this genome):
(1) GDP-mannose => GDP-4-dehydro-6-deoxy-D-mannose. GDP-mannose <=> GDP-4-dehydro-6-deoxy-D-mannose + H2O (R00888, EC 4.2.1.47). Catalysed by GDPmannose 4,6-dehydratase: Gmd (124636215).
(2) GDP-4-dehydro-6-deoxy-D-mannose => GDP-L-fucose. GDP-L-fucose + NADP+ <=> GDP-4-dehydro-6-deoxy-D-mannose + NADPH + H+ (R05692, EC 1.1.1.271). Catalysed by GDP-L-fucose synthase: Gmer (124634630).

Further reactions:
* D-Fructose 6-phosphate <=> D-Mannose 6-phosphate. D-Mannose 6-phosphate <=> D-Fructose 6-phosphate (R00772, EC 5.3.1.8). Catalysed by mannose-6-phosphate isomerase: Mpi (124634357).
* D-Fructose => D-Fructose 6-phosphate. ATP + D-Fructose <=> ADP + D-Fructose 6-phosphate (R00760, EC 2.7.1.1). Catalysed by hexokinase: Hex-A, 124642725.
* D-Fructose 6-phosphate => D-Fructose 1,6-bisphosphate. ATP + D-Fructose 6-phosphate <=> ADP + D-Fructose 1,6-bisphosphate (R00756, EC 2.7.1.11). Catalysed by 6-phosphofructokinase 1: Pfk (124643781).
* D-Fructose 1,6-bisphosphate => D-Fructose 6-phosphate. D-Fructose 1,6-bisphosphate + H2O <=> D-Fructose 6-phosphate + Orthophosphate (R00762, EC 3.1.3.11). Catalysed by fructose-1,6-bisphosphatase I: fbp (124636975).
* D-Fructose 1,6-bisphosphate <=> D-Glyceraldehyde 3-phosphate. D-Fructose 1,6-bisphosphate <=> Glycerone phosphate + D-Glyceraldehyde 3-phosphate (R01068, EC 4.1.2.13). Catalysed by fructose-bisphosphate aldolase, class I: Ald1 (124639308), 124639822.
* D-Glyceraldehyde 3-phosphate <=> Glycerone phosphate (R01015, EC 5.3.1.1). Catalysed by triosephosphate isomerase (TIM): Tpi (124644743).
* beta-D-Fructose 2,6-bisphosphate => D-Fructose 6-phosphate. beta-D-Fructose 2,6-bisphosphate + H2O <=> D-Fructose 6-phosphate + Orthophosphate (R00763, EC 3.1.3.46). Catalysed by 6-phosphofructo-2-kinase / fructose-2,6-biphosphatase 3: 124638806; 6-phosphofructo-2-kinase / fructose-2,6-biphosphatase 2: Pfrx (124637409).
* D-Fructose 1-phosphate <=> Glycerone phosphate + D-Glyceraldehyde (R02568, EC 4.1.2.13). Catalysed by fructose-bisphosphate aldolase, class I: Ald1, 124639822.
* beta-D-Fructose 2,6-bisphosphate => beta-D-Fructose 6-phosphate. beta-D-Fructose 2,6-bisphosphate + H2O <=> beta-D-Fructose 6-phosphate + Orthophosphate (R02731, EC 3.1.3.46). Catalysed by 6-phosphofructo-2-kinase / fructose-2,6-biphosphatase 3: 124638806.
* D-Sorbitol <=> D-Fructose. D-Sorbitol + NAD+ <=> D-Fructose + NADH + H+ (R00875, EC 1.1.1.14). Catalysed by L-iditol 2-dehydrogenase: 124636893, 124637130.
* D-Sorbitol <=> alpha-D-Glucose. D-Sorbitol + NADP+ <=> alpha-D-Glucose + NADPH + H+ (R01787, EC 1.1.1.21). Catalysed by aldehyde reductase: 124633195, 124644060, 124644088.
* alpha-D-Glucose <=> D-Fructose (R00878, EC 5.3.1.5). Catalysed by xylose isomerase: 124634980.
* L-Fuconate => 2-Dehydro-3-deoxy-L-fuconate. L-Fuconate <=> 2-Dehydro-3-deoxy-L-fuconate + H2O (R03688, EC 4.2.1.68). Catalysed by L-fuconate dehydratase: 124635677.

Modules complete in this genome:
* GDP-L-Fuc biosynthesis, GDP-Man => GDP-L-Fuc (M01016)
* GDP-Man biosynthesis, Man => GDP-Man (M01015)
* GDP-Man biosynthesis, Fru-6P => GDP-Man (M01000)
